# Carotenoid biosynthesis - Paracoccus aminovorans
KEGG pathway pamn00906
Organism: Paracoccus aminovorans (Prokaryotes > Bacteria > Alphaproteobacteria > Paracoccus)
The steps and any description are KEGG's general ones. This genome's genes are matched to them by orthology.
Class: Metabolism > Metabolism of terpenoids and polyketides

Reactions:
* Geranylgeranyl diphosphate => Prephytoene diphosphate. 2 Geranylgeranyl diphosphate <=> Diphosphate + Prephytoene diphosphate (R02065, EC 2.5.1.32). Catalysed by 15-cis-phytoene synthase: JCM7685_1857.
* Prephytoene diphosphate => 15-cis-Phytoene. Prephytoene diphosphate <=> Diphosphate + 15-cis-Phytoene (R04218, EC 2.5.1.32). Catalysed by 15-cis-phytoene synthase: JCM7685_1857.
* Prephytoene diphosphate => 15-cis-Phytoene. Prephytoene diphosphate <=> all-trans-Phytoene + Diphosphate (R07270, EC 2.5.1.32). Catalysed by 15-cis-phytoene synthase: JCM7685_1857.
